Selenocysteinyl-tRNA(Sec) biosynthesis in Senegalimassilia anaerobia

Class: Aminoacyl-tRNA biosynthesis. Proteins placed by automatic annotation (unreviewed entries).

Sub-pathway: L-seryl-tRNA(Sec) from L-serine and tRNA(Sec)
Step 1 of 1: serine--tRNA ligase (EC 6.1.1.11). Genes: serS (C1880_05595, A0A369L7N8)
  tRNA(Ser) + L-serine + ATP = L-seryl-tRNA(Ser) + AMP + diphosphate + H(+) [RHEA:12292]
  tRNA(Sec) + L-serine + ATP = L-seryl-tRNA(Sec) + AMP + diphosphate + H(+) [RHEA:42580]

Sub-pathway: selenocysteinyl-tRNA(Sec) from L-seryl-tRNA(Sec) (bacterial route)
Step 1 of 1: L-seryl-tRNA(Sec) selenium transferase (EC 2.9.1.1). Genes: selA (C1880_06425, A0A369L7J7)
  L-seryl-tRNA(Sec) + selenophosphate + H(+) = L-selenocysteinyl-tRNA(Sec) + phosphate [RHEA:22728]
